Glycosylphosphatidylinositol-anchor biosynthesis in Longimycelium tulufanense

Class: Glycolipid biosynthesis. Proteins placed by automatic annotation (unreviewed entries).

Other members. Genes: GCM10012275_55380 (A0A8J3CJQ9)
